L-leucine biosynthesis in Schleiferia thermophila

Class: Amino-acid biosynthesis. Proteins placed by automatic annotation (unreviewed entries).

Sub-pathway: L-leucine from 3-methyl-2-oxobutanoate
Step 4 of 4: branched-chain-amino-acid transaminase (EC 2.6.1.42). Genes: DES35_101227 (A0A369A959)
  L-isoleucine + 2-oxoglutarate = (S)-3-methyl-2-oxopentanoate + L-glutamate [RHEA:24801]
  L-valine + 2-oxoglutarate = 3-methyl-2-oxobutanoate + L-glutamate [RHEA:24813]
  L-leucine + 2-oxoglutarate = 4-methyl-2-oxopentanoate + L-glutamate [RHEA:18321]
